CTP biosynthesis via de novo pathway in Photobacterium marinum

Class: Pyrimidine metabolism. Proteins placed by automatic annotation (unreviewed entries).

Sub-pathway: UDP from UMP (UMPK route)
Step 1 of 1: UMP kinase (EC 2.7.4.22). Genes: pyrH (C942_03492, L8J7T8)
  UMP + ATP = UDP + ADP [RHEA:24400]

Sub-pathway: CTP from UDP
Step 2 of 2: CTP synthase (glutamine hydrolyzing) (EC 6.3.4.2). Genes: pyrG (C942_01160, L8JD85)
  UTP + L-glutamine + ATP + H2O = CTP + L-glutamate + ADP + phosphate + 2 H(+) [RHEA:26426]
  L-glutamine + H2O = L-glutamate + NH4(+) [RHEA:15889]
  UTP + NH4(+) + ATP = CTP + ADP + phosphate + 2 H(+) [RHEA:16597]
